Organism: Fragaria vesca
Source: MapMan bin assignment (PLAZA 5.0)

Genes assigned to this bin (1):
- FvH4_7g24440

MapMan bin: Cell cycle organisation > DNA replication > initiation > GINS DNA replication fork maintenance complex > component PSF3
Identifier: 13.2.2.5.3
Parent bin: Cell cycle organisation > DNA replication > initiation > GINS DNA replication fork maintenance complex
